A KEGG organism pathway
Organism: Pantoea phytostimulans (Prokaryotes > Bacteria > Enterobacteria > Pantoea)
Derived from the reference map by orthology, which does not show that the pathway is active here.
Only part of this genome's gene assignments is listed here.

Reactions:
  L-Selenocysteine => L-Alanine + Hydrogen selenide. L-Selenocysteine + Reduced acceptor <=> Hydrogen selenide + L-Alanine + Acceptor (R03599, EC 4.4.1.16). Catalysed by cysteine desulfurase / selenocysteine lyase: sufS (ACF2G4_04270).
  Selenate => Adenylyl selenate. ATP + Selenate <=> Diphosphate + Adenylyl selenate (R04929, EC 2.7.7.4). Catalysed by sulfate adenylyltransferase subunit 1: cysN (ACF2G4_10335); sulfate adenylyltransferase subunit 2: cysD (ACF2G4_10340).
  L-Selenocysteine => L-Selenocystathionine. O-Phosphorylhomoserine + L-Selenocysteine <=> L-Selenocystathionine + Orthophosphate (R04944, EC 2.5.1.48). Catalysed by cystathionine gamma-synthase: metB (ACF2G4_13830).
  L-Selenocystathionine => Selenohomocysteine. L-Selenocystathionine + H2O <=> Selenohomocysteine + Ammonia + Pyruvate (R04941, EC 4.4.1.13). Catalysed by cysteine-S-conjugate beta-lyase: metC (ACF2G4_11450); cysteine-S-conjugate beta-lyase: ACF2G4_04715.
  Selenohomocysteine => L-Selenomethionine. Selenohomocysteine + 5-Methyltetrahydropteroyltri-L-glutamate <=> L-Selenomethionine + Tetrahydropteroyltri-L-glutamate (R09365, EC 2.1.1.13). Catalysed by 5-methyltetrahydrofolate--homocysteine methyltransferase: metH (ACF2G4_15760).
  L-Selenomethionine => Selenomethionyl-tRNA(Met). ATP + L-Selenomethionine + tRNA(Met) <=> AMP + Diphosphate + Selenomethionyl-tRNA(Met) (R04773, EC 6.1.1.10). Catalysed by methionyl-tRNA synthetase: metG (ACF2G4_08095).
  L-Selenocysteine => L-Selenocystathionine. O-Succinyl-L-homoserine + L-Selenocysteine <=> L-Selenocystathionine + Succinate (R04946, EC 2.5.1.48). Catalysed by cystathionine gamma-synthase: metB.
  Selenite => Hydrogen selenide. Hydrogen selenide + 3 NADP+ + 3 H2O <=> Selenite + 3 NADPH + 5 H+ (R03596, EC 1.8.1.9). Catalysed by thioredoxin reductase (NADPH): trxB (ACF2G4_02445).
  Methylselenic acid => Methaneselenol. 2 NADPH + 2 H+ + Methylselenic acid <=> 2 NADP+ + 2 H2O + Methaneselenol (R09372, EC 1.8.1.9). Catalysed by thioredoxin reductase (NADPH): trxB.

Name of this pathway: Selenocompound metabolism - Pantoea phytostimulans
KEGG pathway pphi00450
Class: Metabolism > Metabolism of other amino acids
